Path2Models BMID000000140790: Reactions with no subsystem
Organism: Brucella suis biovar 1 (strain 1330)
22 reactions and 38 genes.

- AH2 + fumarate(2-) ⇌ succinate(2-) + an oxidized electron acceptor in the intracellular. succinate:acceptor oxidoreductase (EC 1.3.99.1), encoded by BR_RS08750 or sdhA or sdhD or sdhC. KEGG R00412.
- H(+) + thioredoxin + trioxidosulfanidosulfate(1-) + O-acetyl-L-serine zwitterion ⇌ thioredoxin disulfide + acetate + L-cysteine zwitterion + HSO(3)(-) in the intracellular. O3-acetyl-L-serine:thiosulfate 2-amino-2-carboxyethyltransferase (reducing, L-cysteine-forming) (EC 2.5.1.47, 2.5.1.49, 4.2.99.8), encoded by BR_RS03660 or BR_RS04870. KEGG R04859.
- citrate ⇌ acetate + oxaloacetate in the intracellular. citrate oxaloacetate-lyase (forming acetate from the pro-S carboxymethyl group of citrate) (EC 4.1.3.6), encoded by BR_RS10830 or gltA. KEGG R00362.
- 2 H2O + formaldehyde ⇌ methanol + hydrogen peroxide in the intracellular. methanol:hydrogen-peroxide oxidoreductase (EC 1.11.1.21, 1.11.1.6, 1.11.1.7), encoded by katA. KEGG R00602.
- H2O + cystathionine ⇌ homocysteine zwitterion + NH4(+) + pyruvate in the intracellular. Cystathionine L-homocysteine-lyase (deaminating) (EC 4.4.1.8), encoded by BR_RS03415. KEGG R01285.
- pyruvate + 2-Hydroxyethyl-ThPP ⇌ H(+) + 2-acetyllactate + Thiamine diphosphate in the intracellular. 2-Acetolactate pyruvate-lyase (carboxylating) (EC 2.2.1.6), encoded by ilvN or BR_RS06415 or BR_RS14470. KEGG R03050, R04672.
- CoA + pyruvate + NAD(+) ⇌ NADH(2-) + CO(2) + acetyl-CoA(4-) in the intracellular. pyruvate:NAD+ 2-oxidoreductase (CoA-acetylating) (EC 1.2.1.-, 1.2.1.51, 1.2.4.1, 1.8.1.4, 2.3.1.12), encoded by lpdA or BR_RS05230 or BR_RS05235 or pdhA or lpdA or BR_RS10230 or lpdA. KEGG R00209.
- acetyl-CoA(4-) + Carboxybiotin-carboxyl-carrier protein ⇌ malonyl-CoA(5-) + Holo-[carboxylase] in the intracellular. Acetyl-CoA:carbon-dioxide ligase (ADP-forming) (EC 6.4.1.2), encoded by accC or accB or BR_RS09345 or accD. KEGG R04386.
- ATP + bicarbonate + Holo-[carboxylase] ⇌ Carboxybiotin-carboxyl-carrier protein + ADP + phosphate in the intracellular. biotin-carboxyl-carrier-protein:carbon-dioxide ligase (ADP-forming) (EC 6.3.4.14), encoded by accC or accB or BR_RS09345 or accD. KEGG R04385.
- H(+) + 3-methyl-2-oxobutanoate + Enzyme N6-(lipoyl)lysine ⇌ CO(2) + [Dihydrolipoyllysine-residue (2-methylpropanoyl)transferase] S-(2-methylpropanoyl)dihydrolipoyllysine in the intracellular. 3-methyl-2-oxobutanoate:[dihydrolipoyllysine-residue (2-methylpropanoyl)transferase] lipoyllysine 2-oxidoreductase (decarboxylating, acceptor-2-methylpropanoylating) (EC 1.2.4.4), encoded by BR_RS10225 or BR_RS12490 or BR_RS12495. KEGG R01701.
- H(+) + (S)-3-methyl-2-oxovalerate + Enzyme N6-(lipoyl)lysine ⇌ CO(2) + [Dihydrolipoyllysine-residue (2-methylpropanoyl)transferase] S-(2-methylbutanoyl)dihydrolipoyllysine in the intracellular. (S)-3-Methyl-2-oxopentanoate:[dihydrolipoyllysine-residue (2-methylpropanoyl)transferase] lipoyllysine 2-oxidoreductase (decarboxylating, acceptor-2-methylpropanoylating) (EC 1.2.4.4), encoded by BR_RS10225 or BR_RS12490 or BR_RS12495. KEGG R04225.
- H(+) + 4-methyl-2-oxopentanoate + Enzyme N6-(lipoyl)lysine ⇌ CO(2) + [Dihydrolipoyllysine-residue (2-methylpropanoyl)transferase] S-(3-methylbutanoyl)dihydrolipoyllysine in the intracellular. 4-methyl-2-oxopentanoate:[dihydrolipoyllysine-residue (2-methylpropanoyl)transferase] lipoyllysine 2-oxidoreductase (decarboxylating, acceptor-2-methylpropanoylating) (EC 1.2.4.4), encoded by BR_RS10225 or BR_RS12490 or BR_RS12495. KEGG R01702.
- CoA + 2-oxoglutarate + NAD(+) ⇌ NADH(2-) + CO(2) + succinyl-CoA(5-) in the intracellular. 2-Oxoglutarate dehydrogenase complex (EC 1.2.1.52, 1.2.4.2, 1.8.1.4, 2.3.1.61), encoded by lpdA or lpdA or odhB or BR_RS08860 or lpdA. KEGG R08549.
- 2 H(+) + 2-oxoglutarate + Enzyme N6-(lipoyl)lysine ⇌ CO(2) + [Dihydrolipoyllysine-residue succinyltransferase] S-succinyldihydrolipoyllysine in the intracellular. 2-oxoglutarate:[dihydrolipoyllysine-residue succinyltransferase]-lipoyllysine 2-oxidoreductase (decarboxylating, acceptor-succinylating) (EC 1.2.4.2), encoded by lpdA or lpdA or odhB or BR_RS08860 or lpdA. KEGG R01700.
- NAD(+) + (2R,3S)-3-isopropylmalate(2-) ⇌ NADH(2-) + CO(2) + 4-methyl-2-oxopentanoate in the intracellular. RXN-13158.c (EC 1.1.1.85), encoded by leuB. KEGG R10052.
- H2O + prop-2-ynal + NAD(+) ⇌ 2 H(+) + NADH(2-) + propynoate in the intracellular. 2-Propyn-1-al:NAD+ oxidoreductase (EC 1.2.1.3), encoded by adh or BR_RS00965 or BR_RS13190 or amaB or BR_RS14800. KEGG R02940.
- 3 H(+) + 2 NADH(2-) + L-histidine zwitterion ⇌ L-histidinol(1+) + H2O + 2 NAD(+) in the intracellular. L-Histidinol:NAD+ oxidoreductase (EC 1.1.1.23), encoded by hisD. KEGG R01158.
- isocitrate(3-) ⇌ citrate in the intracellular. citrate hydroxymutase (EC 4.2.1.3), encoded by acnA. KEGG R01324.
- (2S)-2-isopropylmalate(2-) ⇌ (2R,3S)-3-isopropylmalate(2-) in the intracellular. 3-isopropylmalate dehydratase (EC 4.2.1.33), encoded by leuC or leuD. KEGG R10170.
- glycine + L-tyrosine zwitterion + L-aspartate(1-) + L-lysinium(1+) + L-threonine zwitterion + L-isoleucine zwitterion + L-leucine zwitterion + L-valine zwitterion + L-argininium(1+) + L-asparagine zwitterion + glutamate(1-) + L-glutamine zwitterion + L-proline + L-histidine zwitterion + L-alanine zwitterion + L-serine + L-cysteine zwitterion + L-methionine zwitterion + L-phenylalanine + L-tryptophan zwitterion + AMP + GMP(3-) + CMP + UMP(2-) + dAMP + dGMP(2-) + dCMP(2-) + dTMP + glycogen + ATP → ADP + phosphate + biomass in the biomass. BIOMASS_REACTION, no gene assigned.
- 2-iminoacetate + C15815 + L-tyrosine zwitterion ⇌ 4-methyl-5-(2-phosphonatooxyethyl)thiazole(2-) in the intracellular. R07465, encoded by BR_RS00990. KEGG R07465.
- 4-methyl-5-(2-phosphonatooxyethyl)thiazole(2-) ⇌ C15815 + 1-deoxy-D-xylulose 5-phosphate(2-) + L-tyrosine zwitterion in the intracellular. R07464, encoded by BR_RS00990. KEGG R07464.